Pyridoxal phosphate biosynthesis in Paracidovorax avenae ATCC 19860

Genome GCF_000176855.2 (Betaproteobacteria); 6 of 8 orthologous groups present.

- PdxB, 4-phosphoerythronate dehydrogenase (COG1052; EC 1.1.1.290): ACAV_RS05625 (WP_041828597.1, 325 aa), ACAV_RS09645 (WP_013594381.1, 326 aa)
- dxs, Deoxyxylulose-5-phosphate synthase (COG1154; EC 2.2.1.7): ACAV_RS15580 (WP_013595535.1, 622 aa)
- pdxA, 4-hydroxy-L-threonine phosphate dehydrogenase PdxA (COG1995; EC 1.1.1.262): ACAV_RS17905 (WP_174270279.1, 361 aa), ACAV_RS23065 (WP_013596987.1, 351 aa)
- pdxJ, Pyridoxine 5'-phosphate synthase PdxJ (COG0854; EC 2.6.99.2): ACAV_RS05930 (WP_013593671.1, 258 aa)
- pdxK, Pyridoxal/pyridoxine/pyridoxamine kinase (COG2240; EC 2.7.1.35): ACAV_RS06670 (WP_041829013.1, 309 aa)
- pdxH, Pyridoxine/pyridoxamine 5'-phosphate oxidase (COG0259; EC 1.4.3.5): ACAV_RS12145 (WP_013594870.1, 225 aa)
Not found in this genome: SNZ1 (COG0214), SNZ2 (COG0311)
